DUMP biosynthesis in Niabella soli DSM 19437

Class: Pyrimidine metabolism. Proteins placed by automatic annotation (unreviewed entries).

Sub-pathway: dUMP from dCTP (dUTP route)
Step 2 of 2: dUTP diphosphatase (EC 3.6.1.23). Genes: dut (NIASO_11995, W0F2I1)
  dUTP + H2O = dUMP + diphosphate + H(+) [RHEA:10248]
